Organism: Morganella psychrotolerans. Proteins placed by automatic annotation (unreviewed entries).

Sub-pathway: L-serine from 3-phospho-D-glycerate
Step 1 of 3: phosphoglycerate dehydrogenase (EC 1.1.1.95); 2-oxoglutarate reductase (EC 1.1.1.399). Genes: AYY18_08665 (A0A1B8GZ01)
  (2R)-3-phosphoglycerate + NAD(+) = 3-phosphooxypyruvate + NADH + H(+) [RHEA:12641]
  (R)-2-hydroxyglutarate + NAD(+) = 2-oxoglutarate + NADH + H(+) [RHEA:49612]
Step 2 of 3: phosphoserine transaminase (EC 2.6.1.52). Genes: serC (AYY18_09540, A0A1B8H531)
  O-phospho-L-serine + 2-oxoglutarate = 3-phosphooxypyruvate + L-glutamate [RHEA:14329]
  4-(phosphooxy)-L-threonine + 2-oxoglutarate = (R)-3-hydroxy-2-oxo-4-phosphooxybutanoate + L-glutamate [RHEA:16573]
Step 3 of 3: phosphoserine phosphatase (EC 3.1.3.3). Genes: AYY18_13540 (A0A1B8HTF1)
  O-phospho-D-serine + H2O = D-serine + phosphate [RHEA:24873]
  O-phospho-L-serine + H2O = L-serine + phosphate [RHEA:21208]

Pathway: L-serine biosynthesis (amino-acid biosynthesis) in Morganella psychrotolerans.
